L-leucine degradation in Eudyptes filholi

Class: Amino-acid degradation. Proteins placed by automatic annotation (unreviewed entries).

Sub-pathway: (S)-3-hydroxy-3-methylglutaryl-CoA from 3-isovaleryl-CoA
Step 1 of 3: isovaleryl-CoA dehydrogenase (EC 1.3.8.4); short-chain acyl-CoA dehydrogenase (EC 1.3.8.1). Genes: IVD (FQV13_0008059, A0A8K0FR44)
  3-methylbutanoyl-CoA + oxidized [electron-transfer flavoprotein] + H(+) = 3-methylbut-2-enoyl-CoA + reduced [electron-transfer flavoprotein] [RHEA:12276]
  hexanoyl-CoA + oxidized [electron-transfer flavoprotein] + H(+) = (2E)-hexenoyl-CoA + reduced [electron-transfer flavoprotein] [RHEA:43464]
  butanoyl-CoA + oxidized [electron-transfer flavoprotein] + H(+) = (2E)-butenoyl-CoA + reduced [electron-transfer flavoprotein] [RHEA:24004]
  pentanoyl-CoA + oxidized [electron-transfer flavoprotein] + H(+) = (2E)-pentenoyl-CoA + reduced [electron-transfer flavoprotein] [RHEA:43456]
Step 2 of 3: methylcrotonoyl-CoA carboxylase (EC 6.4.1.4). Genes: Mccc2_1 (FQV13_0001627, A0A8K0BHP5), Mccc2_0 (FQV13_0011988, A0A8K0FH31)
  3-methylbut-2-enoyl-CoA + hydrogencarbonate + ATP = 3-methyl-(2E)-glutaconyl-CoA + ADP + phosphate + H(+) [RHEA:13589]
